One subsystem of EMBL GEMs Thermodesulfovibrio thiophilus DSM 17215, a genome-scale metabolic model of Thermodesulfovibrio thiophilus DSM 17215: 22 reactions and 6 genes.
The model file names no subsystems; reactions are grouped by the subsystem or pathway that their identifiers have in BiGG, VMH, KEGG or MetaCyc, so a group may be only a fragment of its pathway.

1. Acetaldehyde reversible transport
   Acetaldehyde [extracellular space] ⇌ Acetaldehyde [cytosol]
   Genes: none (spontaneous)

2. D arabinose reversible transport
   D Arabinose [extracellular space] ⇌ D Arabinose [cytosol]

3. Butyrate transport via proton symport, reversible
   Butyrate (n-C4:0) [extracellular space] + H+ [extracellular space] ⇌ Butyrate (n-C4:0) [cytosol] + H+ [cytosol]

4. Benzoate transport (diffusion)
   Benzoate [extracellular space] ⇌ Benzoate [cytosol]
   Genes: none (spontaneous)

5. CO2 transporter via diffusion
   CO2 [extracellular space] ⇌ CO2 [cytosol]
   Genes: none (spontaneous)

6. D lactate transport via proton symport
   H+ [extracellular space] + D-Lactate [extracellular space] ⇌ H+ [cytosol] + D-Lactate [cytosol]
   Genes: WP_028844492.1

7. Glycolate transport via proton symport, reversible
   Glycolate [extracellular space] + H+ [extracellular space] ⇌ Glycolate [cytosol] + H+ [cytosol]
   Genes: WP_028844492.1

8. H2O transport via diffusion
   H2O [extracellular space] ⇌ H2O [cytosol]
   Genes: none (spontaneous)

9. H2St
   Hydrogen sulfide [extracellular space] ⇌ Hydrogen sulfide [cytosol]
   Genes: none (spontaneous)

10. Hypoxanthine reversible transport via proton symport
   H+ [extracellular space] + Hypoxanthine [extracellular space] → H+ [cytosol] + Hypoxanthine [cytosol]

11. Indole transport via proton symport, reversible
   H+ [extracellular space] + Indole [extracellular space] ⇌ H+ [cytosol] + Indole [cytosol]

12. Potassium reversible transport  via proton symport
   H+ [extracellular space] + Potassium [extracellular space] → H+ [cytosol] + Potassium [cytosol]
   Genes: WP_028844854.1 or WP_028844931.1

13. L lactate reversible transport via proton symport
   H+ [extracellular space] + L-Lactate [extracellular space] ⇌ H+ [cytosol] + L-Lactate [cytosol]
   Genes: WP_028844492.1

14. Methanol diffusion
   Methanol [extracellular space] ⇌ Methanol [cytosol]

15. L methionine reversible transport via proton symport
   H+ [extracellular space] + L-Methionine [extracellular space] ⇌ H+ [cytosol] + L-Methionine [cytosol]

16. Sodium proton antiporter  HNA is 11
   Sodium [cytosol] + H+ [extracellular space] → H+ [cytosol] + Sodium [extracellular space]
   Genes: WP_028844569.1

17. Ammonia reversible transport
   Ammonium [extracellular space] ⇌ Ammonium [cytosol]
   Genes: WP_083962529.1 (can also be spontaneous)

18. O2 transport  diffusion
   O2 [extracellular space] ⇌ O2 [cytosol]
   Genes: none (spontaneous)

19. Phosphate reversible transport via symport
   H+ [extracellular space] + Phosphate [extracellular space] ⇌ H+ [cytosol] + Phosphate [cytosol]
   Genes: WP_028844115.1

20. Spermidine transport out via proton antiport
   Spermidine [cytosol] + H+ [extracellular space] → H+ [cytosol] + Spermidine [extracellular space]

21. Xanthine reversible transport
   Xanthine [extracellular space] ⇌ Xanthine [cytosol]

22. Xanthosine transport in via proton symport
   H+ [extracellular space] + Xanthosine [extracellular space] ⇌ H+ [cytosol] + Xanthosine [cytosol]

Genes: WP_028844492.1, WP_028844854.1, WP_028844931.1, WP_028844569.1, WP_083962529.1, WP_028844115.1

Subsystem: Transport, extracellular